Ubiquinone biosynthesis in Niastella koreensis GR20-10

Genome GCF_000246855.1 (Bacteroidota); 5 of 9 orthologous groups present.

- UbiA, 4-hydroxybenzoate polyprenyltransferase (COG0382; EC 2.5.1.39): NIAKO_RS08000 (WP_014217908.1, 314 aa), NIAKO_RS21745 (WP_014220606.1, 319 aa), NIAKO_RS27195 (WP_041347376.1, 287 aa)
- UbiD, 3-polyprenyl-4-hydroxybenzoate decarboxylase catalytic subunit (COG0043; EC 4.1.1.98): NIAKO_RS07675 (WP_014217845.1, 640 aa)
- UbiX, 3-polyprenyl-4-hydroxybenzoate decarboxylase partner subunit (COG0163; EC 2.5.1.129): NIAKO_RS22265 (WP_014220708.1, 188 aa)
- UbiH, 2-polyprenyl-6-methoxyphenol hydroxylase (COG0654; EC 1.14.13.240): NIAKO_RS00705 (WP_216595793.1, 273 aa), NIAKO_RS01125 (WP_014216543.1, 547 aa), NIAKO_RS19750 (WP_014220216.1, 385 aa), NIAKO_RS29375 (WP_014222107.1, 510 aa), NIAKO_RS39055 (WP_216595792.1, 96 aa)
- UbiG, 2-polyprenyl-6-hydroxyphenol methylase (COG2227; EC 2.1.1.222): NIAKO_RS02890 (WP_014216894.1, 274 aa), NIAKO_RS08330 (WP_165761336.1, 203 aa), NIAKO_RS11605 (WP_014218606.1, 272 aa), NIAKO_RS14425 (WP_014219181.1, 286 aa), NIAKO_RS14830 (WP_014219263.1, 256 aa), NIAKO_RS17405 (WP_014219753.1, 237 aa), NIAKO_RS21615 (WP_014220580.1, 299 aa), NIAKO_RS21785 (WP_014220614.1, 247 aa), NIAKO_RS27345 (WP_014221701.1, 1035 aa), NIAKO_RS27365 (WP_014221705.1, 239 aa), NIAKO_RS33285 (WP_165761215.1, 232 aa)
Not found in this genome: UbiC (COG3161), AarF (COG0661), COQ7 (COG2941), COQ4 (COG5031)
